Organism: Knoellia aerolata DSM 18566. Proteins placed by automatic annotation (unreviewed entries).

Sub-pathway: glycine from L-threonine
Step 2 of 2: glycine C-acetyltransferase (EC 2.3.1.29). Genes: kbl (N801_16905, A0A0A0JWR3)
  glycine + acetyl-CoA = (2S)-2-amino-3-oxobutanoate + CoA [RHEA:20736]

Pathway: L-threonine degradation via oxydo-reductase pathway (amino-acid degradation) in Knoellia aerolata DSM 18566.
